Pathway: Steroid degradation - Arthrobacter gengyunqii
KEGG pathway ageg00984
Organism: Arthrobacter gengyunqii (Prokaryotes > Bacteria > Actinomycetota > Arthrobacter)
Genes are placed on KEGG's reference pathway by orthology. The organism may not use every step.
Class: Metabolism > Xenobiotics biodegradation and metabolism

Reactions
- Androstenedione => Androsta-1,4-diene-3,17-dione. Androstenedione + Acceptor <=> Androsta-1,4-diene-3,17-dione + Reduced acceptor (R09884, EC 1.3.99.4). Catalysed by 3-oxosteroid 1-dehydrogenase: MUG94_14900.
- 3-Hydroxy-9,10-secoandrosta-1,3,5(10)-triene-9,17-dione => 3,4-Dihydroxy-9,10-secoandrosta-1,3,5(10)-triene-9,17-dione. 3-Hydroxy-9,10-secoandrosta-1,3,5(10)-triene-9,17-dione + Reduced FMN + Oxygen <=> 3,4-Dihydroxy-9,10-secoandrosta-1,3,5(10)-triene-9,17-dione + FMN + H2O (R09819, EC 1.14.14.12). Catalysed by 3-hydroxy-9,10-secoandrosta-1,3,5(10)-triene-9,17-dione monooxygenase: MUG94_13265, MUG94_15545, MUG94_15590.
- 3-[(3aS,4S,5R,7aS)-5-Hydroxy-7a-methyl-1-oxooctahydro-1H-inden-4-yl]-3-oxopropanoyl-CoA => Acetyl-CoA + (3aS,4S,5R,7aS)-5-Hydroxy-7a-methyl-1-oxooctahydro-1H-indene-4-carboxyl-CoA. 3-[(3aS,4S,5R,7aS)-5-Hydroxy-7a-methyl-1-oxooctahydro-1H-inden-4-yl]-3-oxopropanoyl-CoA + CoA <=> (3aS,4S,5R,7aS)-5-Hydroxy-7a-methyl-1-oxooctahydro-1H-indene-4-carboxyl-CoA + Acetyl-CoA (R13479, EC 2.3.1.16). Catalysed by acetyl-CoA acyltransferase: MUG94_06985, MUG94_07115.
- 9-Carboxy-6-methyl-3,7-dioxononanoyl-CoA => Acetyl-CoA + 7-Carboxy-4-methyl-5-oxoheptanoyl-CoA. 9-Carboxy-6-methyl-3,7-dioxononanoyl-CoA + CoA <=> 7-Carboxy-4-methyl-5-oxoheptanoyl-CoA + Acetyl-CoA (R13483, EC 2.3.1.16). Catalysed by acetyl-CoA acyltransferase: MUG94_06985, MUG94_07115.
- 3,24-Dioxocholest-4-en-26-oyl-CoA => Propanoyl-CoA + 3-Oxochol-4-en-24-oyl-CoA. 3,24-Dioxocholest-4-en-26-oyl-CoA + CoA <=> 3-Oxochol-4-en-24-oyl-CoA + Propanoyl-CoA (R13467, EC 2.3.1.16). Catalysed by acetyl-CoA acyltransferase: MUG94_06985, MUG94_07115.
- 3,22-Dioxochol-4-en-24-oyl-CoA => Acetyl-CoA + 3-Oxopregnene-20-carboxyl-CoA. 3,22-Dioxochol-4-en-24-oyl-CoA + CoA <=> 3-Oxopregnene-20-carboxyl-CoA + Acetyl-CoA (R13471, EC 2.3.1.16). Catalysed by acetyl-CoA acyltransferase: MUG94_06985, MUG94_07115.
